Organism: Penicillium nordicum. Proteins placed by automatic annotation (unreviewed entries).

Member: glutamate synthase (NADH) (EC 1.4.1.14). Genes: ACN38_g8888 (A0A0M8P4J3)
  2 L-glutamate + NAD(+) = L-glutamine + 2-oxoglutarate + NADH + H(+) [RHEA:13753]

Pathway: nitrogen metabolism (energy metabolism) in Penicillium nordicum.
